L-homocysteine biosynthesis in Kitasatospora xanthocidica

Class: Amino-acid biosynthesis. Proteins placed by automatic annotation (unreviewed entries).

Sub-pathway: L-homocysteine from S-adenosyl-L-homocysteine
Step 1 of 1: adenosylhomocysteinase (EC 3.13.2.1). Genes: ahcY (DR950_21005, A0A372ZX60)
  S-adenosyl-L-homocysteine + H2O = L-homocysteine + adenosine [RHEA:21708]
